A KEGG organism pathway
Organism: Pseudodesulfovibrio thermohalotolerans (Prokaryotes > Bacteria > Thermodesulfobacteriota > Pseudodesulfovibrio)
Derived from the reference map by orthology, which does not show that the pathway is active here.
Only part of this genome's gene assignments is listed here.

Interactions and regulation (reference wiring, genes placed by orthology):
- Key: -> activation, -| inhibition, => induced expression, =| repressed expression, --- binding, -+- dissociation, ..> indirect effect, -/- lost interaction, ... state change.
- LF599_02890 [acrA] group (LF599_02890 [acrA], LF599_08660 [acrA], LF599_12785 [acrA], LF599_12835 [acrA], LF599_13355 [acrA], LF599_17380 [acrA]) --- LF599_02885 [acrB] group (LF599_02885 [acrB], LF599_08655 [acrB], LF599_12780 [acrB], LF599_12830 [acrB], LF599_13340 [acrB], LF599_17375 [acrB])
- the complex of LF599_02890 [acrA] group + LF599_02885 [acrB] group --- LF599_10890 [tolC]/LF599_13360 [tolC]
- lpxA -> KDO2-lipid A

Genes:
- lpxA (LF599_10225): acyl-ACP--UDP-N-acetylglucosamine O-acyltransferase [K00677; EC 2.3.1.129]
- LF599_01710: N-acetylmuramoyl-L-alanine amidase [K01448; EC 3.5.1.28]
- LF599_02890: efflux RND transporter periplasmic adaptor subunit [K03585]
- LF599_08660: efflux RND transporter periplasmic adaptor subunit [K03585]
- LF599_12785: efflux RND transporter periplasmic adaptor subunit [K03585]
- LF599_12835: efflux RND transporter periplasmic adaptor subunit [K03585]
- LF599_13355: efflux RND transporter periplasmic adaptor subunit [K03585]
- LF599_17380: efflux RND transporter periplasmic adaptor subunit [K03585]
- LF599_01730: peptidylprolyl isomerase [K03767; EC 5.2.1.8]
- LF599_04545: Do family serine endopeptidase [K04771; EC 3.4.21.107]
- LF599_10890: TolC family protein [K12340]
- LF599_13360: TolC family protein [K12340]
- LF599_02885: efflux RND transporter permease subunit [K18138]
- LF599_08655: efflux RND transporter permease subunit [K18138]
- LF599_12780: efflux RND transporter permease subunit [K18138]
- LF599_12830: multidrug efflux RND transporter permease subunit [K18138]
- LF599_13340: efflux RND transporter permease subunit [K18138]
- LF599_17375: efflux RND transporter permease subunit [K18138]

This pathway is Cationic antimicrobial peptide (CAMP) resistance - Pseudodesulfovibrio thermohalotolerans.
KEGG pathway pthe01503
Class: Human Diseases > Drug resistance: antimicrobial
